Organism: Candidatus Erwinia haradaeae. Proteins placed by automatic annotation (unreviewed entries).

Sub-pathway: 2-amino-4-hydroxy-6-hydroxymethyl-7,8-dihydropteridine diphosphate from 7,8-dihydroneopterin triphosphate
Step 3 of 4: dihydroneopterin aldolase (EC 4.1.2.25); 7,8-dihydroneopterin epimerase (EC 5.1.99.8). Genes: folB (ERCIPSTX3056_303, A0A451DJQ6)
  7,8-dihydroneopterin = 6-hydroxymethyl-7,8-dihydropterin + glycolaldehyde [RHEA:10540]
  7,8-dihydroneopterin = 7,8-dihydromonapterin [RHEA:45328]

Sub-pathway: 7,8-dihydrofolate from 2-amino-4-hydroxy-6-hydroxymethyl-7,8-dihydropteridine diphosphate and 4-aminobenzoate
Step 1 of 2: dihydropteroate synthase (EC 2.5.1.15). Genes: folP (ERCIPSTX3056_523, A0A451DKX4)
  (7,8-dihydropterin-6-yl)methyl diphosphate + 4-aminobenzoate = 7,8-dihydropteroate + diphosphate [RHEA:19949]
Step 2 of 2: tetrahydrofolate synthase (EC 6.3.2.17); dihydrofolate synthase (EC 6.3.2.12). Genes: folC (ERCIPSTX3056_364, A0A451DJY7)
  (6S)-5,6,7,8-tetrahydrofolyl-(gamma-L-Glu)(n) + L-glutamate + ATP = (6S)-5,6,7,8-tetrahydrofolyl-(gamma-L-Glu)(n+1) + ADP + phosphate + H(+) [RHEA:10580]
  7,8-dihydropteroate + L-glutamate + ATP = 7,8-dihydrofolate + ADP + phosphate + H(+) [RHEA:23584]
  10-formyltetrahydrofolyl-(gamma-L-Glu)(n) + L-glutamate + ATP = 10-formyltetrahydrofolyl-(gamma-L-Glu)(n+1) + ADP + phosphate + H(+) [RHEA:51904]
  (6R)-5,10-methylenetetrahydrofolyl-(gamma-L-Glu)(n) + L-glutamate + ATP = (6R)-5,10-methylenetetrahydrofolyl-(gamma-L-Glu)(n+1) + ADP + phosphate + H(+) [RHEA:51912]

Sub-pathway: 5,6,7,8-tetrahydrofolate from 7,8-dihydrofolate
Step 1 of 1: dihydrofolate reductase (EC 1.5.1.3). Genes: folA (ERCIPSTX3056_579, A0A451DLE3)
  (6S)-5,6,7,8-tetrahydrofolate + NADP(+) = 7,8-dihydrofolate + NADPH + H(+) [RHEA:15009]

Not placed at a step:
Other members. Genes: folK (ERCIPSTX3056_238, A0A451DJF9)

Pathway: tetrahydrofolate biosynthesis (cofactor biosynthesis) in Candidatus Erwinia haradaeae.
